CTP biosynthesis via salvage pathway in Lysinibacillus odysseyi 34hs-1 = NBRC 100172

Class: Pyrimidine metabolism. Proteins placed by automatic annotation (unreviewed entries).

Sub-pathway: CTP from cytidine
Step 1 of 3: uridine/cytidine kinase (EC 2.7.1.48). Genes: udk (CD32_16810, A0A0A3IFE7)
  cytidine + ATP = CMP + ADP + H(+) [RHEA:24674]
  uridine + ATP = UMP + ADP + H(+) [RHEA:16825]
